One subsystem of ecModel (Yeast-Species-GEMs, ec_Schizosaccharomyces_pombe_GEM), a genome-scale metabolic model of Schizosaccharomyces pombe: 34 reactions and 4 genes.

1. choline phosphate cytididyltransferase (No1)
   choline phosphate + CTP + H+ + 8.3417e-06 prot_O74975 => CDP-choline + diphosphate  (cytoplasm)
   Genes: PCT1 [PCY1_SCHPO]

2. phosphoethanolamine cytidyltransferase (No1)
   CTP + H+ + O-phosphoethanolamine + 0.00024155 prot_Q9UTI6 => CDP-ethanolamine + diphosphate  (cytoplasm)
   Genes: ECT1 [ECT1_SCHPO]

3. ethanolaminephosphotransferase (1-16:0, 2-16:1), ER membrane (No1)
   diglyceride (1-16:0, 2-16:1) [endoplasmic reticulum membrane] + CDP-ethanolamine [endoplasmic reticulum membrane] + 0.0046975 prot_P22140 [cytoplasm] => H+ [endoplasmic reticulum membrane] + CMP [endoplasmic reticulum membrane] + phosphatidylethanolamine (1-16:0, 2-16:1) [endoplasmic reticulum membrane]
   Genes: EPT1 [YHR123W]

4. ethanolaminephosphotransferase (1-16:1, 2-16:1), ER membrane (No1)
   diglyceride (1-16:1, 2-16:1) [endoplasmic reticulum membrane] + CDP-ethanolamine [endoplasmic reticulum membrane] + 0.0046975 prot_P22140 [cytoplasm] => H+ [endoplasmic reticulum membrane] + CMP [endoplasmic reticulum membrane] + phosphatidylethanolamine (1-16:1, 2-16:1) [endoplasmic reticulum membrane]
   Genes: EPT1 [YHR123W]

5. ethanolaminephosphotransferase (1-18:0, 2-16:1), ER membrane (No1)
   diglyceride (1-18:0, 2-16:1) [endoplasmic reticulum membrane] + CDP-ethanolamine [endoplasmic reticulum membrane] + 0.0046975 prot_P22140 [cytoplasm] => H+ [endoplasmic reticulum membrane] + CMP [endoplasmic reticulum membrane] + phosphatidylethanolamine (1-18:0, 2-16:1) [endoplasmic reticulum membrane]
   Genes: EPT1 [YHR123W]

6. ethanolaminephosphotransferase (1-18:1, 2-16:1), ER membrane (No1)
   diglyceride (1-18:1, 2-16:1) [endoplasmic reticulum membrane] + CDP-ethanolamine [endoplasmic reticulum membrane] + 0.0046975 prot_P22140 [cytoplasm] => H+ [endoplasmic reticulum membrane] + CMP [endoplasmic reticulum membrane] + phosphatidylethanolamine (1-18:1, 2-16:1) [endoplasmic reticulum membrane]
   Genes: EPT1 [YHR123W]

7. ethanolaminephosphotransferase (1-16:0, 2-18:1), ER membrane (No1)
   diglyceride (1-16:0, 2-18:1) [endoplasmic reticulum membrane] + CDP-ethanolamine [endoplasmic reticulum membrane] + 0.0046975 prot_P22140 [cytoplasm] => H+ [endoplasmic reticulum membrane] + CMP [endoplasmic reticulum membrane] + phosphatidylethanolamine (1-16:0, 2-18:1) [endoplasmic reticulum membrane]
   Genes: EPT1 [YHR123W]

8. ethanolaminephosphotransferase (1-16:1, 2-18:1), ER membrane (No1)
   diglyceride (1-16:1, 2-18:1) [endoplasmic reticulum membrane] + CDP-ethanolamine [endoplasmic reticulum membrane] + 0.0046975 prot_P22140 [cytoplasm] => H+ [endoplasmic reticulum membrane] + CMP [endoplasmic reticulum membrane] + phosphatidylethanolamine (1-16:1, 2-18:1) [endoplasmic reticulum membrane]
   Genes: EPT1 [YHR123W]

9. ethanolaminephosphotransferase (1-18:0, 2-18:1), ER membrane (No1)
   diglyceride (1-18:0, 2-18:1) [endoplasmic reticulum membrane] + CDP-ethanolamine [endoplasmic reticulum membrane] + 0.0046975 prot_P22140 [cytoplasm] => H+ [endoplasmic reticulum membrane] + CMP [endoplasmic reticulum membrane] + phosphatidylethanolamine (1-18:0, 2-18:1) [endoplasmic reticulum membrane]
   Genes: EPT1 [YHR123W]

10. ethanolaminephosphotransferase (1-18:1, 2-18:1), ER membrane (No1)
   diglyceride (1-18:1, 2-18:1) [endoplasmic reticulum membrane] + CDP-ethanolamine [endoplasmic reticulum membrane] + 0.0046975 prot_P22140 [cytoplasm] => H+ [endoplasmic reticulum membrane] + CMP [endoplasmic reticulum membrane] + phosphatidylethanolamine (1-18:1, 2-18:1) [endoplasmic reticulum membrane]
   Genes: EPT1 [YHR123W]

11. cholinephosphotransferase (1-16:0, 2-16:1), ER membrane (arm)
   diglyceride (1-16:0, 2-16:1) + CDP-choline => pmet_r_2528  (endoplasmic reticulum membrane)
   Genes: EPT1 [YHR123W] or CPT1 [YF3A_SCHPO]

12. cholinephosphotransferase (1-16:0, 2-16:1), ER membrane (No1)
   0.0046975 prot_P22140 [cytoplasm] + pmet_r_2528 [endoplasmic reticulum membrane] => H+ [endoplasmic reticulum membrane] + CMP [endoplasmic reticulum membrane] + phosphatidylcholine (1-16:0, 2-16:1) [endoplasmic reticulum membrane]
   Genes: EPT1 [YHR123W]

13. cholinephosphotransferase (1-16:0, 2-16:1), ER membrane (No2)
   pmet_r_2528 [endoplasmic reticulum membrane] + 0.0046975 prot_O13901 [cytoplasm] => H+ [endoplasmic reticulum membrane] + CMP [endoplasmic reticulum membrane] + phosphatidylcholine (1-16:0, 2-16:1) [endoplasmic reticulum membrane]
   Genes: CPT1 [YF3A_SCHPO]

14. cholinephosphotransferase (1-16:1, 2-16:1), ER membrane (arm)
   diglyceride (1-16:1, 2-16:1) + CDP-choline => pmet_r_2529  (endoplasmic reticulum membrane)
   Genes: EPT1 [YHR123W] or CPT1 [YF3A_SCHPO]

15. cholinephosphotransferase (1-16:1, 2-16:1), ER membrane (No1)
   0.0046975 prot_P22140 [cytoplasm] + pmet_r_2529 [endoplasmic reticulum membrane] => H+ [endoplasmic reticulum membrane] + CMP [endoplasmic reticulum membrane] + phosphatidylcholine (1-16:1, 2-16:1) [endoplasmic reticulum membrane]
   Genes: EPT1 [YHR123W]

16. cholinephosphotransferase (1-16:1, 2-16:1), ER membrane (No2)
   0.0046975 prot_O13901 [cytoplasm] + pmet_r_2529 [endoplasmic reticulum membrane] => H+ [endoplasmic reticulum membrane] + CMP [endoplasmic reticulum membrane] + phosphatidylcholine (1-16:1, 2-16:1) [endoplasmic reticulum membrane]
   Genes: CPT1 [YF3A_SCHPO]

17. cholinephosphotransferase (1-18:0, 2-16:1), ER membrane (arm)
   diglyceride (1-18:0, 2-16:1) + CDP-choline => pmet_r_2530  (endoplasmic reticulum membrane)
   Genes: EPT1 [YHR123W] or CPT1 [YF3A_SCHPO]

18. cholinephosphotransferase (1-18:0, 2-16:1), ER membrane (No1)
   0.0046975 prot_P22140 [cytoplasm] + pmet_r_2530 [endoplasmic reticulum membrane] => H+ [endoplasmic reticulum membrane] + CMP [endoplasmic reticulum membrane] + phosphatidylcholine (1-18:0, 2-16:1) [endoplasmic reticulum membrane]
   Genes: EPT1 [YHR123W]

19. cholinephosphotransferase (1-18:0, 2-16:1), ER membrane (No2)
   0.0046975 prot_O13901 [cytoplasm] + pmet_r_2530 [endoplasmic reticulum membrane] => H+ [endoplasmic reticulum membrane] + CMP [endoplasmic reticulum membrane] + phosphatidylcholine (1-18:0, 2-16:1) [endoplasmic reticulum membrane]
   Genes: CPT1 [YF3A_SCHPO]

20. cholinephosphotransferase (1-18:1, 2-16:1), ER membrane (arm)
   diglyceride (1-18:1, 2-16:1) + CDP-choline => pmet_r_2531  (endoplasmic reticulum membrane)
   Genes: EPT1 [YHR123W] or CPT1 [YF3A_SCHPO]

21. cholinephosphotransferase (1-18:1, 2-16:1), ER membrane (No1)
   0.0046975 prot_P22140 [cytoplasm] + pmet_r_2531 [endoplasmic reticulum membrane] => H+ [endoplasmic reticulum membrane] + CMP [endoplasmic reticulum membrane] + phosphatidylcholine (1-18:1, 2-16:1) [endoplasmic reticulum membrane]
   Genes: EPT1 [YHR123W]

22. cholinephosphotransferase (1-18:1, 2-16:1), ER membrane (No2)
   0.0046975 prot_O13901 [cytoplasm] + pmet_r_2531 [endoplasmic reticulum membrane] => H+ [endoplasmic reticulum membrane] + CMP [endoplasmic reticulum membrane] + phosphatidylcholine (1-18:1, 2-16:1) [endoplasmic reticulum membrane]
   Genes: CPT1 [YF3A_SCHPO]

23. cholinephosphotransferase (1-16:0, 2-18:1), ER membrane (arm)
   diglyceride (1-16:0, 2-18:1) + CDP-choline => pmet_r_2532  (endoplasmic reticulum membrane)
   Genes: EPT1 [YHR123W] or CPT1 [YF3A_SCHPO]

24. cholinephosphotransferase (1-16:0, 2-18:1), ER membrane (No1)
   0.0046975 prot_P22140 [cytoplasm] + pmet_r_2532 [endoplasmic reticulum membrane] => H+ [endoplasmic reticulum membrane] + CMP [endoplasmic reticulum membrane] + phosphatidylcholine (1-16:0, 2-18:1) [endoplasmic reticulum membrane]
   Genes: EPT1 [YHR123W]

25. cholinephosphotransferase (1-16:0, 2-18:1), ER membrane (No2)
   0.0046975 prot_O13901 [cytoplasm] + pmet_r_2532 [endoplasmic reticulum membrane] => H+ [endoplasmic reticulum membrane] + CMP [endoplasmic reticulum membrane] + phosphatidylcholine (1-16:0, 2-18:1) [endoplasmic reticulum membrane]
   Genes: CPT1 [YF3A_SCHPO]

26. cholinephosphotransferase (1-16:1, 2-18:1), ER membrane (arm)
   diglyceride (1-16:1, 2-18:1) + CDP-choline => pmet_r_2533  (endoplasmic reticulum membrane)
   Genes: EPT1 [YHR123W] or CPT1 [YF3A_SCHPO]

27. cholinephosphotransferase (1-16:1, 2-18:1), ER membrane (No1)
   0.0046975 prot_P22140 [cytoplasm] + pmet_r_2533 [endoplasmic reticulum membrane] => H+ [endoplasmic reticulum membrane] + CMP [endoplasmic reticulum membrane] + phosphatidylcholine (1-16:1, 2-18:1) [endoplasmic reticulum membrane]
   Genes: EPT1 [YHR123W]

28. cholinephosphotransferase (1-16:1, 2-18:1), ER membrane (No2)
   0.0046975 prot_O13901 [cytoplasm] + pmet_r_2533 [endoplasmic reticulum membrane] => H+ [endoplasmic reticulum membrane] + CMP [endoplasmic reticulum membrane] + phosphatidylcholine (1-16:1, 2-18:1) [endoplasmic reticulum membrane]
   Genes: CPT1 [YF3A_SCHPO]

29. cholinephosphotransferase (1-18:0, 2-18:1), ER membrane (arm)
   diglyceride (1-18:0, 2-18:1) + CDP-choline => pmet_r_2534  (endoplasmic reticulum membrane)
   Genes: EPT1 [YHR123W] or CPT1 [YF3A_SCHPO]

30. cholinephosphotransferase (1-18:0, 2-18:1), ER membrane (No1)
   0.0046975 prot_P22140 [cytoplasm] + pmet_r_2534 [endoplasmic reticulum membrane] => H+ [endoplasmic reticulum membrane] + CMP [endoplasmic reticulum membrane] + phosphatidylcholine (1-18:0, 2-18:1) [endoplasmic reticulum membrane]
   Genes: EPT1 [YHR123W]

31. cholinephosphotransferase (1-18:0, 2-18:1), ER membrane (No2)
   0.0046975 prot_O13901 [cytoplasm] + pmet_r_2534 [endoplasmic reticulum membrane] => H+ [endoplasmic reticulum membrane] + CMP [endoplasmic reticulum membrane] + phosphatidylcholine (1-18:0, 2-18:1) [endoplasmic reticulum membrane]
   Genes: CPT1 [YF3A_SCHPO]

32. cholinephosphotransferase (1-18:1, 2-18:1), ER membrane (arm)
   diglyceride (1-18:1, 2-18:1) + CDP-choline => pmet_r_2535  (endoplasmic reticulum membrane)
   Genes: EPT1 [YHR123W] or CPT1 [YF3A_SCHPO]

33. cholinephosphotransferase (1-18:1, 2-18:1), ER membrane (No1)
   0.0046975 prot_P22140 [cytoplasm] + pmet_r_2535 [endoplasmic reticulum membrane] => H+ [endoplasmic reticulum membrane] + CMP [endoplasmic reticulum membrane] + phosphatidylcholine (1-18:1, 2-18:1) [endoplasmic reticulum membrane]
   Genes: EPT1 [YHR123W]

34. cholinephosphotransferase (1-18:1, 2-18:1), ER membrane (No2)
   0.0046975 prot_O13901 [cytoplasm] + pmet_r_2535 [endoplasmic reticulum membrane] => H+ [endoplasmic reticulum membrane] + CMP [endoplasmic reticulum membrane] + phosphatidylcholine (1-18:1, 2-18:1) [endoplasmic reticulum membrane]
   Genes: CPT1 [YF3A_SCHPO]

Genes: PCT1, ECT1, EPT1, CPT1

Subsystem: Phosphonate and phosphinate metabolism